MapMan bin: Protein translocation > mitochondrion > inner mitochondrion membrane TIM translocation system > component Pam16
Species: Prasinoderma coloniale
Database: MapMan bin assignment (PLAZA 5.0)
Identifier: 23.2.3.1
Parent bin: Protein translocation > mitochondrion > inner mitochondrion membrane TIM translocation system

Genes assigned to this bin (1):
- PRCOL_00002529
